Acetyl-CoA biosynthesis in Paludibaculum fermentans

Class: Metabolic intermediate biosynthesis. Proteins placed by automatic annotation (unreviewed entries).

Sub-pathway: acetyl-CoA from acetate
Step 1 of 2: acetate kinase (EC 2.7.2.1). Genes: ackA (IRI77_35375, A0A7S7NQK0), ackA (IRI77_30360, A0A7S7SIH6), ackA (IRI77_03225, A0A7S7SQ67)
  acetate + ATP = acetyl phosphate + ADP [RHEA:11352]
